Clusters of the STRING functional association network
Organism: Klebsiella oxytoca

Mixed, incl. Phenylacetate catabolic process, and Carnitine metabolic process: AKL33613.1, AKL38732.1, AKL33653.1, fadH, glgS_1, fadK, yabJ, AKL35724.1, thiO, AKL35737.1, feaR_2, AKL36282.1, AKL36318.1, AKL36319.1, AKL36324.1, tynA, AKL36326.1, paaA, paaB, AKL36328.1, AKL36329.1, AKL36330.1, AKL36331.1, AKL36332.1, AKL36333.1, paaI, AKL36335.1, paaK, paaX, AKL36338.1, AKL36339.1, cspD, AKL37305.1, tesB, aidB, AKL38564.1, yjcH, actP
Mixed, incl. Phenylacetate catabolic process, and Carnitine metabolic process: AKL33613.1, AKL38732.1, glgS_1, fadK, yabJ, AKL35724.1, thiO, AKL35737.1, feaR_2, AKL36282.1, AKL36324.1, tynA, AKL36326.1, paaA, paaB, AKL36328.1, AKL36329.1, AKL36330.1, AKL36331.1, AKL36332.1, AKL36333.1, paaI, AKL36335.1, paaK, paaX, AKL36338.1, AKL36339.1, cspD, yjcH, actP
Phenylacetate catabolic process, and Organelle envelope: AKL33613.1, AKL38732.1, glgS_1, feaR_2, AKL36282.1, AKL36324.1, tynA, AKL36326.1, paaA, paaB, AKL36328.1, AKL36329.1, AKL36330.1, AKL36331.1, AKL36332.1, AKL36333.1, paaI, AKL36335.1, paaK, paaX, AKL36338.1, AKL36339.1
Phenylacetate catabolic process: AKL33613.1, AKL38732.1, AKL36326.1, paaA, paaB, AKL36328.1, AKL36329.1, AKL36330.1, AKL36331.1, AKL36332.1, AKL36333.1, paaI, AKL36335.1, paaK, paaX, AKL36338.1, AKL36339.1
Phenylacetate catabolic process: AKL33613.1, AKL38732.1, AKL36326.1, paaA, paaB, AKL36328.1, AKL36329.1, AKL36330.1, paaI, paaK
Phenylacetic acid catabolic protein, and ATP-dependent FeS chaperone activity: paaA, paaB, AKL36328.1, AKL36329.1, AKL36330.1
Alanine metabolic process, and CoA-ligase activity: fadK, yabJ, AKL35724.1, thiO, AKL35737.1, cspD
Mixed, incl. Fatty acid beta-oxidation, unsaturated, even number, and Biosynthesis of unsaturated fatty acids: AKL33653.1, fadH, AKL37305.1, tesB, aidB, AKL38564.1
Mixed, incl. Sulfur amino acid metabolic process, and Sulfur compound transmembrane transporter activity: metH, metAS, metE, metF, metB, AKL33776.1, AKL33777.1, nlpA, AKL33779.1, sbp, cysE, glpE, AKL34379.1, metC_4, AKL34396.1, metK, cysJ, cysI, cysH, cysD, cysN, cysC, AKL34848.1, sseA, cysP, cysW_1, cysW, cysA_1, AKL35173.1, AKL35508.1, AKL35691.1, metQ, AKL35940.1, metN-2, AKL35958.1, metP, metQ-2, AKL38855.1, xecA1, AKL36128.1, AKL36176.1, AKL36177.1, AKL36690.1, metI_2, AKL36692.1, AKL37782.1, AKL37891.1, metN, metI_2-2, metQ-3, mtnN, cysQ
Sulfur amino acid metabolic process, and Sulfur metabolism: metH, metAS, metE, metF, metB, sbp, cysE, glpE, AKL34379.1, metC_4, AKL34396.1, metK, cysJ, cysI, cysH, cysD, cysN, cysC, AKL34848.1, sseA, cysP, cysW_1, cysW, cysA_1, AKL35173.1, AKL35508.1, AKL35691.1, AKL35940.1, AKL38855.1, xecA1, AKL36128.1, AKL37782.1, AKL37891.1, mtnN, cysQ
Sulfur amino acid metabolic process, and One-carbon metabolic process: metH, metAS, metE, metF, metB, cysE, AKL34379.1, metC_4, AKL34396.1, metK, AKL35173.1, AKL35508.1, AKL35691.1, AKL35940.1, AKL38855.1, xecA1, AKL36128.1, AKL37782.1, AKL37891.1
Cysteine metabolic process, and Pterin binding enzyme: metH, metAS, metF, metB, cysE, AKL34379.1, metC_4, AKL34396.1, AKL35173.1, AKL35940.1, AKL38855.1, AKL37782.1
Transsulfuration, and Cysteine synthase activity: AKL34379.1, metC_4, AKL34396.1, AKL35940.1, AKL37782.1
5-methyltetrahydropteroyltri-L-glutamate-dependent methyltransferase activity, and Homocysteine S-methyltransferase: metE, metK, AKL35508.1, xecA1, AKL36128.1, AKL37891.1
Hydrogen sulfide metabolic process, and Sulfate transport: sbp, glpE, cysJ, cysI, cysH, cysD, cysN, cysC, sseA, cysP, cysW_1, cysW, cysA_1, cysQ
Sulfate transport: sbp, cysP, cysW_1, cysW, cysA_1
Sulfite reductase activity, and Thiosulfate sulfurtransferase activity: glpE, cysJ, cysI, cysH, sseA
NlpA lipoprotein, and Methionine transmembrane transporter activity: AKL33776.1, AKL33777.1, nlpA, AKL33779.1, metQ, metN-2, AKL35958.1, metP, metQ-2, AKL36176.1, AKL36177.1, AKL36690.1, metI_2, AKL36692.1, metN, metI_2-2, metQ-3
Methionine transmembrane transporter activity, and NlpA lipoprotein: metN-2, AKL35958.1, metP, metQ-2, AKL36176.1, AKL36177.1, AKL36690.1, metI_2, AKL36692.1, metN, metI_2-2, metQ-3
Methionine transmembrane transporter activity, and NlpA lipoprotein: AKL36690.1, metI_2, AKL36692.1, metN, metI_2-2, metQ-3
S-adenosylmethionine cycle: mtnC, mtnD, mtnB, mtnA, mtnK
Mixed, incl. Vitamin B6 biosynthetic process, and Secondary active monocarboxylate transmembrane transporter activity: AKL34601.1, pdxJ, yybH, AKL35166.1, pdxK, AKL35168.1, pdxH, pdxY, AKL38128.1, pdxA, AKL38130.1, kdgT_1, pdxA-2, ksgA, apaG, apaH
Pyridoxal 5-phosphate salvage, and Pyridoxine biosynthesis: AKL34601.1, pdxJ, pdxK, pdxH, pdxY
Mixed, incl. Pyridoxal phosphate biosynthetic protein PdxA, and Secondary active monocarboxylate transmembrane transporter activity: AKL38128.1, pdxA, AKL38130.1, kdgT_1, pdxA-2, ksgA, apaG, apaH
Mostly uncharacterized, incl. Metalloprotease, and Protein repair: yigZ, pepQ_2, AKL33463.1, prmA, panF, AKL34149.1, AKL34152.1, yedZ, yedY, mreD, AKL34160.1, rng, AKL34162.1, tldD, AKL34175.1, AKL34176.1, siaT_2, AKL38771.1, AKL34452.1, AKL34453.1, rdgB, yggU, AKL34456.1, AKL34457.1, AKL34458.1, rumA, yfiH_1, AKL35941.1, pepT_2, AKL38259.1, pmbA
Mixed, incl. Metalloprotease, and Protein repair: yigZ, pepQ_2, AKL33463.1, prmA, panF, AKL34149.1, AKL34152.1, yedZ, yedY, mreD, AKL34160.1, rng, AKL34162.1, tldD, rumA, pepT_2, pmbA
Mixed, incl. PmbA/TldA metallopeptidase domain 1, and Protein repair: prmA, panF, AKL34149.1, AKL34152.1, yedZ, yedY, mreD, AKL34160.1, rng, AKL34162.1, tldD, pmbA
Mixed, incl. PmbA/TldA metallopeptidase domain 1, and Maf-like protein: mreD, AKL34160.1, rng, AKL34162.1, tldD, pmbA
Mixed, incl. Protein repair, and Sodium ion export across plasma membrane: prmA, panF, AKL34149.1, AKL34152.1, yedZ, yedY
Mixed, incl. TRAM domain, and Tripeptidase activity: yigZ, pepQ_2, AKL33463.1, rumA, pepT_2
Mostly uncharacterized, incl. HemN C-terminal domain, and Regulation of cellular pH: siaT_2, AKL38771.1, AKL34452.1, AKL34453.1, rdgB, yggU, AKL34456.1, AKL34457.1, AKL34458.1, yfiH_1, AKL35941.1, AKL38259.1
Mixed, incl. HemN C-terminal domain, and Purine nucleoside triphosphate catabolic process: AKL34453.1, rdgB, yggU, AKL34456.1, AKL34457.1
Mixed, incl. Tripartite ATP-independent periplasmic transporter, DctM component, and Amino acid:sodium symporter activity: siaT_2, AKL38771.1, AKL34452.1, AKL35941.1, AKL38259.1
Glutathione metabolism, and RibD C-terminal domain: iclR, AKL33409.1, AKL33946.1, gor, ggt, gsp_2, gshB, gshA, pepB, AKL35232.1, AKL35233.1, AKL35234.1, AKL35235.1, AKL35237.1, AKL35238.1, yfcE, yfcD, AKL35800.1, btuE, AKL36011.1, AKL36037.1, AKL36191.1, AKL36293.1, AKL36294.1, AKL36316.1, pepN, gstB_3, nei, pcp, AKL37431.1, AKL37432.1, pxpA, AKL37434.1, kipI_2, ybgI, ybdK, pepD, pepA_3, gstB_3-2
Glutathione metabolism, and Omega peptidase activity: iclR, AKL33409.1, AKL33946.1, gor, ggt, gsp_2, gshB, gshA, pepB, AKL35238.1, AKL35800.1, btuE, AKL36011.1, AKL36037.1, AKL36191.1, AKL36316.1, pepN, gstB_3, nei, pcp, AKL37431.1, AKL37432.1, pxpA, AKL37434.1, kipI_2, ybgI, ybdK, pepD, pepA_3, gstB_3-2
Glutathione metabolism: AKL33946.1, gor, ggt, gsp_2, gshB, gshA, pepB, AKL35238.1, AKL35800.1, btuE, AKL36011.1, AKL36037.1, AKL36191.1, AKL36316.1, pepN, gstB_3, ybdK, pepD, pepA_3, gstB_3-2
Glutathione metabolism: AKL33946.1, gor, gsp_2, AKL35238.1, AKL35800.1, btuE, AKL36011.1, AKL36037.1, AKL36316.1, gstB_3, gstB_3-2
Glutathione S-transferase, N-terminal domain, and Glutathione S-transferase, N-terminal domain: AKL33946.1, AKL35238.1, AKL36011.1, AKL36316.1, gstB_3, gstB_3-2
Cytosol aminopeptidase family, catalytic domain, and Dipeptidase: pepB, AKL36191.1, pepN, pepD, pepA_3
Mixed, incl. Omega peptidase activity, and Allophanate hydrolase subunit 2: iclR, AKL33409.1, nei, pcp, AKL37431.1, AKL37432.1, pxpA, AKL37434.1, kipI_2, ybgI
